L-valine biosynthesis in Luteibacter rhizovicinus DSM 16549

Class: Amino-acid biosynthesis. Proteins placed by automatic annotation (unreviewed entries).

Sub-pathway: L-valine from pyruvate
Step 1 of 4: acetolactate synthase (EC 2.2.1.6). Genes: BJI69_08750 (A0A0G9HAF6), BJI69_08755 (A0A1L3EZL0)
  2 pyruvate + H(+) = (2S)-2-acetolactate + CO2 [RHEA:25249]
Step 2 of 4: ketol-acid reductoisomerase (NADP(+)) (EC 1.1.1.86); ketol-acid reductoisomerase [NAD(P)(+)] (EC 1.1.1.383). Genes: ilvC (BJI69_08760, A0A0G9HFM0)
  (2R)-2,3-dihydroxy-3-methylbutanoate + NADP(+) = (2S)-2-acetolactate + NADPH + H(+) [RHEA:22068]
  (2R,3R)-2,3-dihydroxy-3-methylpentanoate + NADP(+) = (S)-2-ethyl-2-hydroxy-3-oxobutanoate + NADPH + H(+) [RHEA:13493]
Step 3 of 4: dihydroxy-acid dehydratase (EC 4.2.1.9). Genes: ilvD (BJI69_08765, A0A0G9HA25)
  (2R)-2,3-dihydroxy-3-methylbutanoate = 3-methyl-2-oxobutanoate + H2O [RHEA:24809]
  (2R,3R)-2,3-dihydroxy-3-methylpentanoate = (S)-3-methyl-2-oxopentanoate + H2O [RHEA:27694]
Step 4 of 4: branched-chain-amino-acid transaminase (EC 2.6.1.42). Genes: ilvE (BJI69_08785, A0A0G9HFM6)
  L-isoleucine + 2-oxoglutarate = (S)-3-methyl-2-oxopentanoate + L-glutamate [RHEA:24801]
  L-valine + 2-oxoglutarate = 3-methyl-2-oxobutanoate + L-glutamate [RHEA:24813]
  L-leucine + 2-oxoglutarate = 4-methyl-2-oxopentanoate + L-glutamate [RHEA:18321]
Step 4 of 4: branched-chain-amino-acid transaminase (EC 2.6.1.42). Genes: ilvE (BJI69_04170, A0A0G9HIX1)
  L-valine + 2-oxoglutarate = 3-methyl-2-oxobutanoate + L-glutamate [RHEA:24813]
  L-isoleucine + 2-oxoglutarate = (S)-3-methyl-2-oxopentanoate + L-glutamate [RHEA:24801]
  L-leucine + 2-oxoglutarate = 4-methyl-2-oxopentanoate + L-glutamate [RHEA:18321]
